Organism: Oryza sativa Kitaake
Source: MapMan bin assignment (PLAZA 5.0)

Genes assigned to this bin (1):
- OsKitaake05g042000

MapMan bin: RNA biosynthesis > RNA polymerase II-dependent transcription > transcription co-activation > MEDIATOR complex > head module > component MED28
Identifier: 15.3.4.4.1.9
Parent bin: RNA biosynthesis > RNA polymerase II-dependent transcription > transcription co-activation > MEDIATOR complex > head module
